A KEGG organism pathway
Organism: Allostella vacuolata (Prokaryotes > Bacteria > Alphaproteobacteria > Allostella)
Projected from a reference pathway through KEGG orthologs, so not all of it need apply to this organism.

Interactions and regulation (reference wiring, genes placed by orthology)
  pduO activates Cob(II)alamin by binding.
  Cobamide coenzyme activates STVA_45480 [MUT].
  Cobamide coenzyme binds STVA_45420 [MMAA].
  STVA_45420 [MMAA] binds STVA_45480 [MUT].

Genes
  pduO (STVA_02340): cob(I)yrinic acid a,c-diamide adenosyltransferase [K00798; EC 2.5.1.17]
  STVA_45420: LAO/AO transport system kinase [K07588; EC 3.6.5.-]
  STVA_45480: methylmalonyl-CoA mutase [K01847; EC 5.4.99.2]
  STVA_42300: methionine synthase [K00548; EC 2.1.1.13]

This pathway is Cobalamin transport and metabolism - Allostella vacuolata.
KEGG pathway svc04980
Class: Organismal Systems > Digestive system
